FAD biosynthesis in Paenibacillus aquistagni

Class: Cofactor biosynthesis. Proteins placed by automatic annotation (unreviewed entries).

Sub-pathway: FAD from FMN
Step 1 of 1: FAD synthase (EC 2.7.7.2); riboflavin kinase (EC 2.7.1.26). Genes: SAMN06295960_0666 (A0A1X7IQ09)
  FMN + ATP + H(+) = FAD + diphosphate [RHEA:17237]
  riboflavin + ATP = FMN + ADP + H(+) [RHEA:14357]
